6-gingerol analog biosynthesis (engineered) in Oribacterium sp. NK2B42
Subsystem of Oribacterium_sp._NK2B42_[OrispNK2B42_FD]-draft (thh32/MiMiC2), a genome-scale metabolic model of Oribacterium sp. NK2B42. It holds 33 reactions and 1 gene.

1. Butanoate:CoA ligase (AMP-forming), EC 6.2.1.3
   ATP + CoA + Butyrate -> PPi + H+ + AMP + Butyryl-CoA  (cytosol)
   Genes: scaffold00019_19431_17932

2. Palmitate:CoA ligase (AMP-forming), EC 6.2.1.3
   ATP + CoA + Palmitate -> PPi + H+ + AMP + Palmitoyl-CoA  (cytosol)
   Genes: scaffold00019_19431_17932

3. FACOAL140(ISO), EC 6.2.1.3
   ATP + CoA + fa1 -> PPi + AMP + fa1coa  (cytosol)
   Genes: scaffold00019_19431_17932

4. FACOAL150(anteiso), EC 6.2.1.3
   ATP + CoA + fa4 -> PPi + AMP + fa4coa  (cytosol)
   Genes: scaffold00019_19431_17932

5. FACOAL150(ISO), EC 6.2.1.3
   ATP + CoA + fa3 -> PPi + AMP + fa3coa  (cytosol)
   Genes: scaffold00019_19431_17932

6. FACOAL160(ISO), EC 6.2.1.3
   ATP + CoA + fa6 -> PPi + AMP + fa6coa  (cytosol)
   Genes: scaffold00019_19431_17932

7. FACOAL170(anteiso), EC 6.2.1.3
   ATP + CoA + fa12 -> PPi + AMP + fa12coa  (cytosol)
   Genes: scaffold00019_19431_17932

8. FACOAL170(ISO), EC 6.2.1.3
   ATP + CoA + fa11 -> PPi + AMP + fa11coa  (cytosol)
   Genes: scaffold00019_19431_17932

9. acyl-coenzyme A ligase, EC 6.2.1.3
   ATP + CoA + Myristic acid -> PPi + H+ + AMP + Myristoyl-CoA  (cytosol)
   Genes: scaffold00019_19431_17932

10. fatty-acid-CoA ligase (decanoate transport via vectoral Co-A coupling), EC 6.2.1.3
   ATP [cytosol] + CoA [cytosol] + H+ [extracellular space] + Decanoate [extracellular space] -> PPi [cytosol] + 2 H+ [cytosol] + AMP [cytosol] + Decanoyl-CoA [cytosol]
   Genes: scaffold00019_19431_17932

11. fatty-acid-CoA ligase (dodecanoate transport via vectoral Co-A coupling), EC 6.2.1.3
   ATP [cytosol] + CoA [cytosol] + H+ [extracellular space] + ddca [extracellular space] -> PPi [cytosol] + 2 H+ [cytosol] + AMP [cytosol] + Lauroyl-CoA [cytosol]
   Genes: scaffold00019_19431_17932

12. fatty-acid-CoA ligase (tetradecanoate transport via vectoral Co-A coupling), EC 6.2.1.3
   ATP [cytosol] + CoA [cytosol] + H+ [extracellular space] + Myristic acid [extracellular space] -> PPi [cytosol] + 2 H+ [cytosol] + AMP [cytosol] + Myristoyl-CoA [cytosol]
   Genes: scaffold00019_19431_17932

13. fatty-acid-CoA ligase (tetradecenoate transport via vectoral Co-A coupling), EC 6.2.1.3
   ATP [cytosol] + CoA [cytosol] + H+ [extracellular space] + tetradecenoate [extracellular space] -> PPi [cytosol] + H+ [cytosol] + AMP [cytosol] + Tetradecenoyl-CoA [cytosol]
   Genes: scaffold00019_19431_17932

14. fatty-acid-CoA ligase (hexadecanoate transport via vectoral Co-A coupling), EC 6.2.1.3
   ATP [cytosol] + CoA [cytosol] + H+ [extracellular space] + Palmitate [extracellular space] -> PPi [cytosol] + 2 H+ [cytosol] + AMP [cytosol] + Palmitoyl-CoA [cytosol]
   Genes: scaffold00019_19431_17932

15. fatty-acid-CoA ligase (hexadecenoate transport via vectoral Co-A coupling), EC 6.2.1.3
   ATP [cytosol] + CoA [cytosol] + H+ [extracellular space] + hexadecenoate [extracellular space] -> PPi [cytosol] + H+ [cytosol] + AMP [cytosol] + Hexadecenoyl-CoA [cytosol]
   Genes: scaffold00019_19431_17932

16. fatty-acid-CoA ligase (octadecanoate transport via vectoral Co-A coupling), EC 6.2.1.3
   ATP [cytosol] + CoA [cytosol] + H+ [extracellular space] + ocdca [extracellular space] -> PPi [cytosol] + 2 H+ [cytosol] + AMP [cytosol] + strcoa [cytosol]
   Genes: scaffold00019_19431_17932

17. fatty-acid-CoA ligase (octadecenoate transport via vectoral Co-A coupling), EC 6.2.1.3
   ATP [cytosol] + CoA [cytosol] + H+ [extracellular space] + octadecenoate [extracellular space] -> PPi [cytosol] + H+ [cytosol] + AMP [cytosol] + Octadecenoyl-CoA [cytosol]
   Genes: scaffold00019_19431_17932

18. fatty-acid-CoA ligase (hexanoate transport via vectoral Co-A coupling), EC 6.2.1.3
   ATP [cytosol] + CoA [cytosol] + H+ [extracellular space] + Hexanoate [extracellular space] -> PPi [cytosol] + 2 H+ [cytosol] + AMP [cytosol] + Hexanoyl-CoA [cytosol]
   Genes: scaffold00019_19431_17932

19. fatty-acid-CoA ligase (octanoate transport via vectoral Co-A coupling), EC 6.2.1.3
   ATP [cytosol] + CoA [cytosol] + H+ [extracellular space] + octanoate [extracellular space] -> PPi [cytosol] + 2 H+ [cytosol] + AMP [cytosol] + Octanoyl-CoA [cytosol]
   Genes: scaffold00019_19431_17932

20. octanoyl-CoA ligase, EC 6.2.1.3
   ATP + CoA + octanoate -> PPi + H+ + AMP + Octanoyl-CoA  (cytosol)
   Genes: scaffold00019_19431_17932

21. fatty-acid--CoA ligase (octadecynoate), EC 6.2.1.3
   ATP + CoA + octadecynoate -> PPi + AMP + Octadecynoyl-CoA  (cytosol)
   Genes: scaffold00019_19431_17932

22. acyl-coenzyme A ligase, EC 6.2.1.3
   ATP + CoA + ocdca -> PPi + H+ + AMP + strcoa  (cytosol)
   Genes: scaffold00019_19431_17932

23. acyl-coenzyme A ligase, EC 6.2.1.3
   ATP + CoA + ddca -> PPi + H+ + AMP + Lauroyl-CoA  (cytosol)
   Genes: scaffold00019_19431_17932

24. fatty-acid--CoA ligase (decanoate), peroxisomal, EC 6.2.1.3
   ATP + CoA + Decanoate -> PPi + H+ + AMP + Decanoyl-CoA  (cytosol)
   Genes: scaffold00019_19431_17932

25. fatty-acid--CoA ligase (Iso-C16:1), EC 6.2.1.3
   ATP + CoA + Fatty acid (Iso-C16:1) <-> PPi + H+ + AMP + Iso-C16:1 CoA  (cytosol)
   Genes: scaffold00019_19431_17932

26. fatty-acid--CoA ligase (anteiso-C17:1), EC 6.2.1.3
   ATP + CoA + Fatty acid (Anteiso-C17:1) <-> PPi + H+ + AMP + Anteiso-C17:1 CoA  (cytosol)
   Genes: scaffold00019_19431_17932

27. fatty-acid--CoA ligase (Iso-C17:1), EC 6.2.1.3
   ATP + CoA + Fatty acid (Iso-C17:1) <-> PPi + H+ + AMP + Iso-C17:1 CoA  (cytosol)
   Genes: scaffold00019_19431_17932

28. fatty-acid--CoA ligase (Iso-C14:0), EC 6.2.1.3
   ATP + CoA + fa1 -> PPi + AMP + Iso-C14:0 CoA  (cytosol)
   Genes: scaffold00019_19431_17932

29. fatty-acid--CoA ligase (anteiso-C15:0), EC 6.2.1.3
   ATP + CoA + fa4 -> PPi + AMP + Anteiso-C15:0 CoA  (cytosol)
   Genes: scaffold00019_19431_17932

30. fatty-acid--CoA ligase (Iso-C15:0), EC 6.2.1.3
   ATP + CoA + fa3 -> PPi + AMP + Iso-C15:0 CoA  (cytosol)
   Genes: scaffold00019_19431_17932

31. fatty-acid--CoA ligase (Iso-C16:0), EC 6.2.1.3
   ATP + CoA + fa6 -> PPi + AMP + Iso-C16:0 CoA  (cytosol)
   Genes: scaffold00019_19431_17932

32. fatty-acid--CoA ligase (Iso-C17:0), EC 6.2.1.3
   ATP + CoA + fa11 -> PPi + AMP + Iso-C17:0 CoA  (cytosol)
   Genes: scaffold00019_19431_17932

33. acyl coa transferase (c18:1(c9)), EC 6.2.1.3
   ATP + CoA + Oleate -> PPi + H+ + AMP + cis-octadec-9-enoyl-coa  (cytosol)
   Genes: scaffold00019_19431_17932